Organism: Pararhodobacter marinus. Proteins placed by automatic annotation (unreviewed entries).

Member: UDP-glucose 4-epimerase (EC 5.1.3.2). Genes: galE (C4N9_11880, A0A2U2CA58)
  UDP-alpha-D-glucose = UDP-alpha-D-galactose [RHEA:22168]

Pathway: galactose metabolism (carbohydrate metabolism) in Pararhodobacter marinus.
